# Carbon fixation in photosynthetic organisms - Segatella copri
KEGG pathway pcoi00710
Organism: Segatella copri (Prokaryotes > Bacteria > Bacteroidota > Segatella)
Genes are placed on KEGG's reference pathway by orthology. The organism may not use every step.
Only part of this genome's gene assignments is listed here.
Class: Metabolism > Energy metabolism

CAM (Crassulacean acid metabolism), light (module M00169, complete in this genome)
1) (S)-Malate <=> Pyruvate + CO2. (S)-Malate + NADP+ <=> Pyruvate + CO2 + NADPH + H+ (R00216, EC 1.1.1.40). Catalysed by malate dehydrogenase (oxaloacetate-decarboxylating)(NADP+): LK433_08525.
2) Pyruvate => Phosphoenolpyruvate. ATP + Pyruvate + Orthophosphate <=> AMP + Phosphoenolpyruvate + Diphosphate (R00206, EC 2.7.9.1). Catalysed by pyruvate, orthophosphate dikinase: ppdK (LK433_11565).

Further reactions
  3-Phospho-D-glyceroyl phosphate => D-Glyceraldehyde 3-phosphate. D-Glyceraldehyde 3-phosphate + Orthophosphate + NAD+ <=> 3-Phospho-D-glyceroyl phosphate + NADH + H+ (R01061, EC 1.2.1.12). Catalysed by glyceraldehyde 3-phosphate dehydrogenase (phosphorylating): gap (LK433_12285).
  D-Fructose 1,6-bisphosphate => D-Fructose 6-phosphate. D-Fructose 1,6-bisphosphate + H2O <=> D-Fructose 6-phosphate + Orthophosphate (R00762, EC 3.1.3.11). Catalysed by fructose-1,6-bisphosphatase III: LK433_08740.
  D-Ribose 5-phosphate <=> D-Ribulose 5-phosphate (R01056, EC 5.3.1.6). Catalysed by ribose 5-phosphate isomerase B: rpiB (LK433_10550).
  D-Xylulose 5-phosphate => D-Ribulose 5-phosphate. D-Ribulose 5-phosphate <=> D-Xylulose 5-phosphate (R01529, EC 5.1.3.1). Catalysed by ribulose-phosphate 3-epimerase: rpe (LK433_12175).
  Oxaloacetate => (S)-Malate. (S)-Malate + NAD+ <=> Oxaloacetate + NADH + H+ (R00342, EC 1.1.1.37). Catalysed by malate dehydrogenase: LK433_00625.
  Oxaloacetate => Phosphoenolpyruvate. ATP + Oxaloacetate <=> ADP + Phosphoenolpyruvate + CO2 (R00341, EC 4.1.1.49). Catalysed by phosphoenolpyruvate carboxykinase (ATP): pckA (LK433_02800).

Modules complete in this genome
  CAM (Crassulacean acid metabolism), light (M00169)
